Pathway: Caffeine metabolism - Condylostylus longicornis
KEGG pathway clon00232
Organism: Condylostylus longicornis (Eukaryotes > Animals > Insects > Diptera)
Projected from a reference pathway through KEGG orthologs, so not all of it need apply to this organism.
Class: Metabolism > Biosynthesis of other secondary metabolites

Reactions:
  1-Methylxanthine => 1-Methyluric acid. 1-Methylxanthine + H2O + Oxygen <=> 1-Methyluric acid + Hydrogen peroxide (R07942, EC 1.17.3.2). Catalysed by xanthine dehydrogenase/oxidase: 129610928, 129606005, 129611138, 129612212, ry (129615120).
  1,3,7-Trimethyluric acid => 3,6,8-Trimethylallantoin. 1,3,7-Trimethyluric acid + Oxygen + 2 H2O <=> 3,6,8-Trimethylallantoin + CO2 + Hydrogen peroxide (R07981, EC 1.7.3.3). Catalysed by urate oxidase: Uro (129608349).
  1,7-Dimethylxanthine => 1,7-Dimethyluric acid. 1,7-Dimethylxanthine + Oxygen + H2O <=> 1,7-Dimethyluric acid + Hydrogen peroxide (R07977, EC 1.17.3.2). Catalysed by xanthine dehydrogenase/oxidase: 129610928, 129606005, 129611138, 129612212, ry.
  Theobromine => 3,7-Dimethyluric acid. Theobromine + H2O + Oxygen <=> 3,7-Dimethyluric acid + Hydrogen peroxide (R07978, EC 1.17.3.2). Catalysed by xanthine dehydrogenase/oxidase: 129610928, 129606005, 129611138, 129612212, ry.
  7-Methylxanthine => 7-Methyluric acid. 7-Methylxanthine + Oxygen + H2O <=> 7-Methyluric acid + Hydrogen peroxide (R07979, EC 1.17.3.2). Catalysed by xanthine dehydrogenase/oxidase: 129610928, 129606005, 129611138, 129612212, ry.
